L-leucine biosynthesis in Mycolicibacterium canariasense

Class: Amino-acid biosynthesis. Proteins placed by automatic annotation (unreviewed entries).

Sub-pathway: L-leucine from 3-methyl-2-oxobutanoate
Step 1 of 4: 2-isopropylmalate synthase (EC 2.3.3.13). Genes: leuA (RMCC_6495, A0A124E3C3)
  3-methyl-2-oxobutanoate + acetyl-CoA + H2O = (2S)-2-isopropylmalate + CoA + H(+) [RHEA:21524]
Step 2 of 4: 3-isopropylmalate dehydratase (EC 4.2.1.33). Genes: leuD (RMCC_2101, A0A117I9Q5), leuC (RMCC_2100, A0A117I9Q6)
  (2R,3S)-3-isopropylmalate = (2S)-2-isopropylmalate [RHEA:32287]
Step 3 of 4: 3-isopropylmalate dehydrogenase (EC 1.1.1.85). Genes: leuB (RMCC_2088, A0A100WAT7)
  (2R,3S)-3-isopropylmalate + NAD(+) = 4-methyl-2-oxopentanoate + CO2 + NADH [RHEA:32271]
Step 4 of 4: branched-chain-amino-acid transaminase (EC 2.6.1.42). Genes: RMCC_0255 (A0A117I8J4)
  L-leucine + 2-oxoglutarate = 4-methyl-2-oxopentanoate + L-glutamate [RHEA:18321]
  L-isoleucine + 2-oxoglutarate = (S)-3-methyl-2-oxopentanoate + L-glutamate [RHEA:24801]
  L-valine + 2-oxoglutarate = 3-methyl-2-oxobutanoate + L-glutamate [RHEA:24813]
